# Phenylalanine, tyrosine and tryptophan biosynthesis - Shigella sonnei Ss046
KEGG pathway ssn00400
Organism: Shigella sonnei Ss046 (Prokaryotes > Bacteria > Enterobacteria > Shigella)
Genes are placed on KEGG's reference pathway by orthology. The organism may not use every step.
Class: Metabolism > Amino acid metabolism

## Shikimate pathway, phosphoenolpyruvate + erythrose-4P => chorismate (module M00022, complete in this genome)
1. Phosphoenolpyruvate + D-Erythrose 4-phosphate => 2-Dehydro-3-deoxy-D-arabino-heptonate 7-phosphate. Phosphoenolpyruvate + D-Erythrose 4-phosphate + H2O <=> 2-Dehydro-3-deoxy-D-arabino-heptonate 7-phosphate + Orthophosphate (R01826, EC 2.5.1.54). Catalysed by 3-deoxy-7-phosphoheptulonate synthase: aroG (SSON_0706), aroH (SSON_1455), aroF (SSON_2752).
2. 2-Dehydro-3-deoxy-D-arabino-heptonate 7-phosphate => 3-Dehydroquinate. 2-Dehydro-3-deoxy-D-arabino-heptonate 7-phosphate <=> 3-Dehydroquinate + Orthophosphate (R03083, EC 4.2.3.4). Catalysed by 3-dehydroquinate synthase: aroB (SSON_3520).
3. 3-Dehydroquinate <=> 3-Dehydroshikimate. 3-Dehydroquinate <=> 3-Dehydroshikimate + H2O (R03084, EC 4.2.1.10). Catalysed by 3-dehydroquinate dehydratase I: aroD (SSON_1461).
4. 3-Dehydroshikimate <=> Shikimate. Shikimate + NADP+ <=> 3-Dehydroshikimate + NADPH + H+ (R02413, EC 1.1.1.25, 1.1.1.282). Catalysed by shikimate dehydrogenase: aroE (SSON_3422); quinate/shikimate dehydrogenase: ydiB (SSON_1462).
5. Shikimate => Shikimate 3-phosphate. ATP + Shikimate <=> ADP + Shikimate 3-phosphate (R02412, EC 2.7.1.71). Catalysed by shikimate kinase: aroL (SSON_0364), aroK (SSON_3521).
6. Shikimate 3-phosphate <=> 5-O-(1-Carboxyvinyl)-3-phosphoshikimate. Phosphoenolpyruvate + Shikimate 3-phosphate <=> Orthophosphate + 5-O-(1-Carboxyvinyl)-3-phosphoshikimate (R03460, EC 2.5.1.19). Catalysed by 3-phosphoshikimate 1-carboxyvinyltransferase: aroA (SSON_0909).
7. 5-O-(1-Carboxyvinyl)-3-phosphoshikimate => Chorismate. 5-O-(1-Carboxyvinyl)-3-phosphoshikimate <=> Chorismate + Orthophosphate (R01714, EC 4.2.3.5). Catalysed by chorismate synthase: aroC (SSON_2387).

## Tryptophan biosynthesis, chorismate => tryptophan (module M00023, complete in this genome)
1. Chorismate => Anthranilate. Chorismate + Ammonia <=> Anthranilate + Pyruvate + H2O (R00985, EC 4.1.3.27). Catalysed by anthranilate synthase component I: trpE (SSON_1879); anthranilate synthase/phosphoribosyltransferase: trpD (SSON_1880). Alternatively: Chorismate + L-Glutamine <=> Anthranilate + Pyruvate + L-Glutamate (R00986, EC 4.1.3.27). Catalysed by anthranilate synthase component I: trpE; anthranilate synthase/phosphoribosyltransferase: trpD.
2. Anthranilate <=> N-(5-Phospho-D-ribosyl)anthranilate. N-(5-Phospho-D-ribosyl)anthranilate + Diphosphate <=> Anthranilate + 5-Phospho-alpha-D-ribose 1-diphosphate (R01073, EC 2.4.2.18). Catalysed by anthranilate synthase/phosphoribosyltransferase: trpD.
3. N-(5-Phospho-D-ribosyl)anthranilate <=> 1-(2-Carboxyphenylamino)-1-deoxy-D-ribulose 5-phosphate (R03509, EC 5.3.1.24). Catalysed by indole-3-glycerol phosphate synthase / phosphoribosylanthranilate isomerase: trpC (SSON_1881).
4. 1-(2-Carboxyphenylamino)-1-deoxy-D-ribulose 5-phosphate <=> Indoleglycerol phosphate. 1-(2-Carboxyphenylamino)-1-deoxy-D-ribulose 5-phosphate <=> Indoleglycerol phosphate + CO2 + H2O (R03508, EC 4.1.1.48). Catalysed by indole-3-glycerol phosphate synthase / phosphoribosylanthranilate isomerase: trpC.
5. Indoleglycerol phosphate <=> L-Tryptophan. L-Serine + Indoleglycerol phosphate <=> L-Tryptophan + D-Glyceraldehyde 3-phosphate + H2O (R02722, EC 4.2.1.20). Catalysed by tryptophan synthase alpha chain: trpA (SSON_1883); tryptophan synthase beta chain: trpB (SSON_1882).

## Phenylalanine biosynthesis, chorismate => phenylpyruvate => phenylalanine (module M00024, complete in this genome)
1. Chorismate <=> Prephenate (R01715, EC 5.4.99.5). Catalysed by chorismate mutase / prephenate dehydratase: pheA (SSON_2750); chorismate mutase / prephenate dehydrogenase: tyrA (SSON_2751).
2. Prephenate => Phenylpyruvate. Prephenate <=> Phenylpyruvate + H2O + CO2 (R01373, EC 4.2.1.51). Catalysed by chorismate mutase / prephenate dehydratase: pheA.
3. Phenylpyruvate <=> L-Phenylalanine. L-Phenylalanine + 2-Oxoglutarate <=> Phenylpyruvate + L-Glutamate (R00694, EC 2.6.1.1, 2.6.1.57, 2.6.1.9). Catalysed by aspartate aminotransferase: aspC (SSON_0931); histidinol-phosphate aminotransferase: hisC (SSON_2092); aromatic-amino-acid transaminase: tyrB (SSON_4234).

## Tyrosine biosynthesis, chorismate => HPP => tyrosine (module M00025, complete in this genome)
1. Chorismate <=> Prephenate. Reaction R01715 (pheA, tyrA), as in step 1 of module M00024.
2. Prephenate <=> 3-(4-Hydroxyphenyl)pyruvate. Prephenate + NAD+ <=> 3-(4-Hydroxyphenyl)pyruvate + CO2 + NADH + H+ (R01728, EC 1.3.1.12). Catalysed by chorismate mutase / prephenate dehydrogenase: tyrA.
3. 3-(4-Hydroxyphenyl)pyruvate <=> L-Tyrosine. L-Tyrosine + 2-Oxoglutarate <=> 3-(4-Hydroxyphenyl)pyruvate + L-Glutamate (R00734, EC 2.6.1.1, 2.6.1.57, 2.6.1.9). Catalysed by aspartate aminotransferase: aspC; histidinol-phosphate aminotransferase: hisC; aromatic-amino-acid transaminase: tyrB.

## Further reactions
- Prephenate => L-Arogenate. Oxaloacetate + L-Arogenate <=> L-Aspartate + Prephenate (R01731, EC 2.6.1.57). Catalysed by aromatic-amino-acid transaminase: tyrB.
- L-Arogenate => L-Phenylalanine. L-Arogenate <=> L-Phenylalanine + H2O + CO2 (R00691, EC 4.2.1.51). Catalysed by chorismate mutase / prephenate dehydratase: pheA.
- Shikimate <=> 3-Dehydroshikimate. Shikimate + NAD+ <=> 3-Dehydroshikimate + NADH + H+ (R06847, EC 1.1.1.282). Catalysed by quinate/shikimate dehydrogenase: ydiB.
- Indoleglycerol phosphate <=> Indole. Indoleglycerol phosphate <=> Indole + D-Glyceraldehyde 3-phosphate (R02340, EC 4.2.1.20). Catalysed by tryptophan synthase alpha chain: trpA; tryptophan synthase beta chain: trpB.
- Indole => L-Tryptophan. L-Serine + Indole <=> L-Tryptophan + H2O (R00674, EC 4.2.1.20). Catalysed by tryptophan synthase alpha chain: trpA; tryptophan synthase beta chain: trpB.
- Quinate <=> 3-Dehydroquinate. Quinate + NAD+ <=> 3-Dehydroquinate + NADH + H+ (R01872, EC 1.1.1.282). Catalysed by quinate/shikimate dehydrogenase: ydiB.
- Quinate <=> 3-Dehydroquinate. Quinate + NADP+ <=> 3-Dehydroquinate + NADPH + H+ (R06846, EC 1.1.1.282). Catalysed by quinate/shikimate dehydrogenase: ydiB.

## Compounds on the reference map, across all species
Phosphoenolpyruvate; L-Tryptophan; L-Phenylalanine; L-Tyrosine; Anthranilate; 5-Phospho-alpha-D-ribose 1-diphosphate; Phenylpyruvate; 3,4-Dihydroxybenzoate; Chorismate; Prephenate; D-Erythrose 4-phosphate; Quinate; D-Fructose 1,6-bisphosphate; L-Aspartate 4-semialdehyde; Indole; Shikimate; 3-Hydroxybenzoate; L-Arogenate; 3-Dehydroquinate; D-Fructose 1-phosphate; 3-(4-Hydroxyphenyl)pyruvate; 5-O-(1-Carboxyvinyl)-3-phosphoshikimate; 1-(2-Carboxyphenylamino)-1-deoxy-D-ribulose 5-phosphate; 3-Dehydroshikimate; Shikimate 3-phosphate; Indoleglycerol phosphate; N-(5-Phospho-D-ribosyl)anthranilate; 2-Dehydro-3-deoxy-D-arabino-heptonate 7-phosphate; 6-Deoxy-5-ketofructose 1-phosphate; 2-Amino-3,7-dideoxy-D-threo-hept-6-ulosonic acid; L-Homophenylalanine; 2-Oxo-4-phenylbutyric acid; 2-Benzylmalic acid; 3-Benzylmalic acid; (4R,5R)-4,5-Dihydroxycyclohexa-1(6),2-diene-1-carboxylate

## Modules complete in this genome
- Shikimate pathway, phosphoenolpyruvate + erythrose-4P => chorismate (M00022)
- Tryptophan biosynthesis, chorismate => tryptophan (M00023)
- Phenylalanine biosynthesis, chorismate => phenylpyruvate => phenylalanine (M00024)
- Tyrosine biosynthesis, chorismate => HPP => tyrosine (M00025)

## Related pathways
- Glycolysis / Gluconeogenesis; Pentose phosphate pathway; Ubiquinone and other terpenoid-quinone biosynthesis; Tyrosine metabolism; Phenylalanine metabolism; Benzoate degradation; Tryptophan metabolism; Carbon fixation by Calvin cycle; Folate biosynthesis; Biosynthesis of siderophore group nonribosomal peptides
